UDP-N-acetyl-alpha-D-glucosamine biosynthesis in Micromonospora costi

Class: Nucleotide-sugar biosynthesis. Proteins placed by automatic annotation (unreviewed entries).

Sub-pathway: UDP-N-acetyl-alpha-D-glucosamine from N-acetyl-alpha-D-glucosamine 1-phosphate
Step 1 of 1: UDP-N-acetylglucosamine diphosphorylase (EC 2.7.7.23); glucosamine-1-phosphate N-acetyltransferase (EC 2.3.1.157). Genes: glmU (D7193_07945, A0A3B0ACX9)
  N-acetyl-alpha-D-glucosamine 1-phosphate + UTP + H(+) = UDP-N-acetyl-alpha-D-glucosamine + diphosphate [RHEA:13509]
  alpha-D-glucosamine 1-phosphate + acetyl-CoA = N-acetyl-alpha-D-glucosamine 1-phosphate + CoA + H(+) [RHEA:13725]
